# Protein homeostasis > ubiquitin-proteasome system > ubiquitin-fold protein conjugation > SUMO conjugation (sumoylation) > ubiquitin-fold protein (SUMO)

Organism: Actinidia chinensis
Source: MapMan bin assignment (PLAZA 5.0)

Genes assigned to this bin (4):
Actinidia10800, Actinidia27495, Actinidia09747, Actinidia40379

Identifier: 19.2.2.2.1
Parent bin: Protein homeostasis > ubiquitin-proteasome system > ubiquitin-fold protein conjugation > SUMO conjugation (sumoylation)
